Pinene, camphor and geraniol degradation - Rosistilla carotiformis
KEGG pathway rcf00907
Organism: Rosistilla carotiformis (Prokaryotes > Bacteria > Planctomycetota > Rosistilla)
Projected from a reference pathway through KEGG orthologs, so not all of it need apply to this organism.
Only part of this genome's gene assignments is listed here.
Class: Metabolism > Metabolism of terpenoids and polyketides

[Reactions]
- Geraniol => Geranial. Geraniol + NADP+ <=> Geranial + NADPH + H+ (R03581, EC 1.1.1.183). Catalysed by alcohol/geraniol dehydrogenase (NADP+): ahr (Poly24_23950).
- 7-Methyl-3-oxo-6-octenoyl-CoA => 5-Methylhex-4-enoyl-CoA. 7-Methyl-3-oxo-6-octenoyl-CoA + CoA <=> 5-Methylhex-4-enoyl-CoA + Acetyl-CoA (R08091, EC 2.3.1.16). Catalysed by acetyl-CoA acyltransferase: thlA_2 (Poly24_39120).
- (2E)-5-Methylhexa-2,4-dienoyl-CoA => 3-Hydroxy-5-methylhex-4-enoyl-CoA. (2E)-5-Methylhexa-2,4-dienoyl-CoA + H2O <=> 3-Hydroxy-5-methylhex-4-enoyl-CoA (R08093, EC 4.2.1.17). Catalysed by 3-hydroxyacyl-CoA dehydrogenase / enoyl-CoA hydratase / 3-hydroxybutyryl-CoA epimerase: fadJ (Poly24_39130).
- 3-Hydroxy-5-methylhex-4-enoyl-CoA => 5-Methyl-3-oxo-4-hexenoyl-CoA. 3-Hydroxy-5-methylhex-4-enoyl-CoA + NAD+ <=> 5-Methyl-3-oxo-4-hexenoyl-CoA + NADH + H+ (R08094, EC 1.1.1.35). Catalysed by 3-hydroxyacyl-CoA dehydrogenase / enoyl-CoA hydratase / 3-hydroxybutyryl-CoA epimerase: fadJ.
- 5-Methyl-3-oxo-4-hexenoyl-CoA => 3-Methylcrotonyl-CoA. 5-Methyl-3-oxo-4-hexenoyl-CoA + CoA <=> 3-Methylcrotonyl-CoA + Acetyl-CoA (R08095, EC 2.3.1.16). Catalysed by acetyl-CoA acyltransferase: thlA_2.
- cis-2-Methyl-5-isopropylhexa-2,5-dienoyl-CoA => 3-Hydroxy-2,6-dimethyl-5-methylene-heptanoyl-CoA. cis-2-Methyl-5-isopropylhexa-2,5-dienoyl-CoA + H2O <=> 3-Hydroxy-2,6-dimethyl-5-methylene-heptanoyl-CoA (R06411, EC 4.2.1.17). Catalysed by 3-hydroxyacyl-CoA dehydrogenase / enoyl-CoA hydratase / 3-hydroxybutyryl-CoA epimerase: fadJ.
- trans-2-Methyl-5-isopropylhexa-2,5-dienoyl-CoA => 3-Hydroxy-2,6-dimethyl-5-methylene-heptanoyl-CoA. trans-2-Methyl-5-isopropylhexa-2,5-dienoyl-CoA + H2O <=> 3-Hydroxy-2,6-dimethyl-5-methylene-heptanoyl-CoA (R06412, EC 4.2.1.17). Catalysed by 3-hydroxyacyl-CoA dehydrogenase / enoyl-CoA hydratase / 3-hydroxybutyryl-CoA epimerase: fadJ.
- Nerol => cis-Citral. Nerol + NADP+ <=> cis-Citral + NADPH + H+ (R08083, EC 1.1.1.183). Catalysed by alcohol/geraniol dehydrogenase (NADP+): ahr.
